Protoporphyrin-IX biosynthesis in Candidatus Neoehrlichia procyonis str. RAC413

Class: Porphyrin-containing compound metabolism. Proteins placed by automatic annotation (unreviewed entries).

Sub-pathway: 5-aminolevulinate from glycine
Step 1 of 1: 5-aminolevulinate synthase (EC 2.3.1.37). Genes: hemA (NLO413_0706, A0A0F3NQY6)
  succinyl-CoA + glycine + H(+) = 5-aminolevulinate + CO2 + CoA [RHEA:12921]

Sub-pathway: coproporphyrinogen-III from 5-aminolevulinate
Step 1 of 4: porphobilinogen synthase (EC 4.2.1.24). Genes: hemB (NLO413_0028, A0A0F3NKU1)
  2 5-aminolevulinate = porphobilinogen + 2 H2O + H(+) [RHEA:24064]
Step 2 of 4: hydroxymethylbilane synthase (EC 2.5.1.61). Genes: hemC (NLO413_0149, A0A0F3NL80)
  4 porphobilinogen + H2O = hydroxymethylbilane + 4 NH4(+) [RHEA:13185]
Step 4 of 4: uroporphyrinogen decarboxylase (EC 4.1.1.37). Genes: hemE (NLO413_0761, A0A0F3NNM8)
  uroporphyrinogen III + 4 H(+) = coproporphyrinogen III + 4 CO2 [RHEA:19865]

Sub-pathway: protoporphyrin-IX from protoporphyrinogen-IX
Step 1 of 1. Genes: NLO413_0671 (A0A0F3NML3)
  protoporphyrinogen IX + 3 A = protoporphyrin IX + 3 AH2 [RHEA:62000]
